Clade-specific metabolism > Brassicaceae > glucosinolate biosynthesis > secondary modifications
Lotus japonicus, MapMan bin assignment (MapMan store resource 543)

Identifier: 30.1.1.10
Parent bin: Clade-specific metabolism > Brassicaceae > glucosinolate biosynthesis
Child terms with annotated genes: Clade-specific metabolism > Brassicaceae > glucosinolate biosynthesis > secondary modifications > benzoyl-CoA ligase (BZO1) (2)

Clade-specific metabolism > Brassicaceae > glucosinolate biosynthesis > secondary modifications > benzoyl-CoA ligase (BZO1) (2):
lotjagi6g1v0051100, lotjagi6g1v0051200
